Abscisate biosynthesis in Mikania micrantha

Class: Plant hormone biosynthesis. Proteins placed by automatic annotation (unreviewed entries).

Member: zeaxanthin epoxidase (EC 1.14.15.21). Genes: E3N88_30140 (A0A5N6MMX2)
  all-trans-zeaxanthin + 4 reduced [2Fe-2S]-[ferredoxin] + 2 O2 + 4 H(+) = all-trans-violaxanthin + 4 oxidized [2Fe-2S]-[ferredoxin] + 2 H2O [RHEA:32443]
